Organism: Ceratophyllum demersum
Source: MapMan bin assignment (PLAZA 5.0)

Nucleoporin (2):
CDE02G1557, CDE02G2692

Nucleoporin (1):
CDE04G0352

MapMan bin: Protein translocation > nucleus > nucleocytoplasmic transport > nuclear pore complex (NPC) > cytoplasmic filaments
Identifier: 23.5.1.1.7
Parent bin: Protein translocation > nucleus > nucleocytoplasmic transport > nuclear pore complex (NPC)
Child terms with annotated genes: Protein translocation > nucleus > nucleocytoplasmic transport > nuclear pore complex (NPC) > cytoplasmic filaments > nucleoporin (NUP214) (2); Protein translocation > nucleus > nucleocytoplasmic transport > nuclear pore complex (NPC) > cytoplasmic filaments > nucleoporin (CG1) (1)
